Organism: Agromyces atrinae. Proteins placed by automatic annotation (unreviewed entries).

Sub-pathway: L-threonine from L-aspartate
Step 1 of 5: aspartate kinase (EC 2.7.2.4). Genes: ESP50_06690 (A0A4V1R2M0)
  L-aspartate + ATP = 4-phospho-L-aspartate + ADP [RHEA:23776]
Step 2 of 5: aspartate-semialdehyde dehydrogenase (EC 1.2.1.11). Genes: asd (ESP50_06685, A0A4V1R2L7)
  L-aspartate 4-semialdehyde + phosphate + NADP(+) = 4-phospho-L-aspartate + NADPH + H(+) [RHEA:24284]
Step 3 of 5: homoserine dehydrogenase (EC 1.1.1.3). Genes: ESP50_04825 (A0A4Q2M5R1)
  L-homoserine + NAD(+) = L-aspartate 4-semialdehyde + NADH + H(+) [RHEA:15757]
  L-homoserine + NADP(+) = L-aspartate 4-semialdehyde + NADPH + H(+) [RHEA:15761]
Step 4 of 5: homoserine kinase (EC 2.7.1.39). Genes: thrB (ESP50_04815, A0A4Q2M7F4)
  L-homoserine + ATP = O-phospho-L-homoserine + ADP + H(+) [RHEA:13985]
Step 5 of 5: threonine synthase (EC 4.2.3.1). Genes: ESP50_04820 (A0A4Q2M630)
  O-phospho-L-homoserine + H2O = L-threonine + phosphate [RHEA:10840]

Pathway: L-threonine biosynthesis (amino-acid biosynthesis) in Agromyces atrinae.
